GMP biosynthesis via salvage pathway in Vibrio renipiscarius

Class: Purine metabolism. Proteins placed by automatic annotation (unreviewed entries).

Sub-pathway: GMP from guanine
Step 1 of 1: hypoxanthine phosphoribosyltransferase (EC 2.4.2.8); xanthine phosphoribosyltransferase (EC 2.4.2.22). Genes: gpt (OJ16_03400, A0A0C2KDZ7)
  GMP + diphosphate = guanine + 5-phospho-alpha-D-ribose 1-diphosphate [RHEA:25424]
  IMP + diphosphate = hypoxanthine + 5-phospho-alpha-D-ribose 1-diphosphate [RHEA:17973]
  XMP + diphosphate = xanthine + 5-phospho-alpha-D-ribose 1-diphosphate [RHEA:10800]

Not placed at a step:
Member: inosine kinase (EC 2.7.1.73). Genes: gsk (OJ16_14240, A0A0C2NI79), gsk (OJ16_02020, A0A0C2NNF0)
  inosine + ATP = IMP + ADP + H(+) [RHEA:21140]
  guanosine + ATP = GMP + ADP + H(+) [RHEA:27710]
